2093857.46 (emmamglass/ProbioticsAndWomensHealth): Glyoxylate and dicarboxylate metabolism
Organism: Dysosmobacter welbionis
10 reactions and 19 genes.
The model file names no subsystems; reactions are grouped by the subsystem or pathway that their identifiers have in BiGG, VMH, KEGG or MetaCyc, so a group may be only a fragment of its pathway.
Gene identifiers with a prefix, such as aro:B0909_13995, appear to be sequence matches in KEGG and can belong to other species.

1. Nad+ Oxidoreductase, EC 1.17.1.9, 1.2.1.2
   Formate + NAD => NADH + CO2  (cytosol)
   Genes: aro:B0909_13995 or tos:Theos_1375 or ccha:ELD05_11940

2. (R)-Glycerate:NADP+ oxidoreductase, EC 1.1.1.60
   NADP + Glycerate <=> Tartronate semialdehyde + NADPH + H+  (cytosol)
   Genes: orb:IPMB12_02080

3. 2-Hydroxy-3-Oxopropionate Reductase, EC 1.1.1.60
   NAD + Glycerate <=> NADH + H+ + Tartronate semialdehyde  (cytosol)
   Genes: orb:IPMB12_02080

4. Hydroxypyruvate Aldose-Ketose-Isomerase, EC 5.3.1.22
   Hydroxypyruvate <=> Tartronate semialdehyde  (cytosol)
   Genes: obj:EIO64_11195 or obj:EIO64_07070

5. Phosphoglycolate Phosphatase, Glyoxysomal, EC 3.1.3.18
   2-Phosphoglycolate + H2O => Glycolate + Phosphate  (cytosol)
   Genes: obj:EIO64_12130 or fpra:CG447_09030 or hla:Hlac_2501 or tcb:TCARB_0604

6. Glyoxylate Reductase (Nadp+), EC 1.1.1.26, 1.1.1.79
   NADP + Glycolate <=> Glyoxalate + NADPH + H+  (cytosol)
   Genes: papi:SG18_12025 or rgi:RGI145_06990

7. Glycolate dehydrogenase (NAD), EC 1.1.1.26, 1.1.1.29, 1.1.99.14
   NAD + Glycolate <=> NADH + Glyoxalate + H+  (cytosol)
   Genes: obj:EIO64_14325 or obj:EIO64_07435 or obj:EIO64_14520

8. 2-Keto-4-Hydroxyglutaric Aldolase, EC 4.1.3.16, 4.1.3.42
   4-Hydroxy-2-oxoglutarate <=> Pyruvate + Glyoxalate  (cytosol)
   Genes: tvu:AB849_000505

9. CAT, EC 1.11.1.21, 1.11.1.6
   2 H2O2 => 2 H2O + O2  (cytosol)
   Genes: rsa:RSal33209_0845

10. Aminomethyltransferase, EC 1.4.4.2, 1.8.1.4, 2.1.2.10
   NAD + Glycine + Tetrahydrofolate <=> NADH + CO2 + NH3 + 5-10-Methylenetetrahydrofolate  (cytosol)
   Genes: obj:EIO64_11530 or obj:EIO64_13280